A KEGG organism pathway
Organism: Acinetobacter yuyunsongii (Prokaryotes > Bacteria > other Gammaproteobacteria > Acinetobacter)
Genes are placed on KEGG's reference pathway by orthology. The organism may not use every step.
Only part of this genome's gene assignments is listed here.

[Reactions]
D-Glucose 1-phosphate => UDP-glucose. UTP + D-Glucose 1-phosphate <=> Diphosphate + UDP-glucose (R00289, EC 2.7.7.9). Catalysed by UTP--glucose-1-phosphate uridylyltransferase: galU (ABLB98_00355).

This pathway is Pentose and glucuronate interconversions - Acinetobacter yuyunsongii.
KEGG pathway ayu00040
Class: Metabolism > Carbohydrate metabolism
